jasmonoyl-L-isoleucine inactivation

Organism: Zea mays Tzi8
Source: MaizeGDB_E2P2_Tzi8 E2P2 pathway table (computationally predicted pathway/genome database)

Steps:
1. (+)-7-epi-jasmonoyl-L-isoleucine + NADPH + dioxygen + H+ => (+)-7-epi-12-hydroxyjasmonoyl-L-isoleucine + NADP+ + H2O (EC 1.14.13; RXN-12421)
   enzyme: enzyme, encoded by Zm00042ab009810, Zm00042ab092890, Zm00042ab145420, Zm00042ab175280, Zm00042ab300250, Zm00042ab392480
2. (+)-7-epi-12-hydroxyjasmonoyl-L-isoleucine + a reduced [NADPH-hemoprotein reductase] + dioxygen => (+)-7-epi-12-oxojasmonoyl-L-isoleucine + an oxidized [NADPH-hemoprotein reductase] + 2 H2O (RXN-18479)
   no enzyme is linked to this step in the database
3. (+)-7-epi-12-oxojasmonoyl-L-isoleucine + a reduced [NADPH-hemoprotein reductase] + dioxygen => (+)-7-epi-12-hydroxy-12-oxojasmonoyl-L-isoleucine + H2O + an oxidized [NADPH-hemoprotein reductase] + H+ (RXN-18480)
   no enzyme is linked to this step in the database
4. (+)-7-epi-12-hydroxyjasmonoyl-L-isoleucine + H2O => cis-tuberonic acid + L-isoleucine (EC 3.5.1.127; RXN-18481)
   enzyme: jasmonoyl-L-amino acid hydrolase, encoded by Zm00042ab078220, Zm00042ab160440, Zm00042ab165170, Zm00042ab235420, Zm00042ab245570, Zm00042ab377990
   follows step 1
5. UDP-α-D-glucose + cis-tuberonic acid => cis-tuberonic acid glucoside + UDP + H+ (EC 2.4.1.-; RXN-18482)
   no enzyme is linked to this step in the database
6. tuberonic acid + 3'-phosphoadenylyl-sulfate => adenosine 3',5'-bisphosphate + a 12-hydroxyjasmonate sulfate + H+ (EC 2.8.2; RXN-10451)
   enzyme: enzyme, encoded by Zm00042ab195370
   follows step 4

Genes (13): Zm00042ab009810, Zm00042ab092890, Zm00042ab145420, Zm00042ab175280, Zm00042ab300250, Zm00042ab392480, Zm00042ab078220, Zm00042ab160440, Zm00042ab165170, Zm00042ab235420, Zm00042ab245570, Zm00042ab377990, Zm00042ab195370

Identifier: PWY-7859
Pathway class: Metabolite Inactivation
Linked pathways: (+)-7-epi-jasmonoyl-L-isoleucine -> jasmonoyl-amino acid conjugates biosynthesis I
Expected taxonomic range: Viridiplantae
Expected taxonomic range: Viridiplantae
References: PMID 27459369, 17995915, 21576464, 25210037, 24467969, 12637544

Summary (from the reference record of this pathway):
Jasmonates, including the conjugate jasmonoyl-L-isoleucine (JA-ILe), are an important class of compounds, related to jasmonic acid, found in many, if not all, plant species. These compounds may participate in a number of biological processes including resistance to herbivores and some pathogens, senescence, reproductive development, and protection against ozone [PMID 16807821, 17513307, 19025383]. The hormonal action of jasmonate is controlled by the precise balance between its biosynthesis and inactivation. One of the main inactivation pathways is the oxidation of jasmonoyl-L-isoleucine at the C-12 position. Three successive oxidation steps, catalyzed by cytochromes P450 CYP94B3 and CYP94C1, can convert the compound to (+)-7-epi-12-hydroxyjasmonoyl-L-isoleucine (12-OHJA), (+)-7-epi-12-oxojasmonoyl-L-isoleucine and (+)-7-epi-12-hydroxy-12-oxojasmonoyl-L-isoleucine [PMID 22215670, 26164240]. The biological role of 12-OHJA is ambiguous. It has been shown to induce tuber formation in potatoes. It appears not to effect root growth and germination in tomato [PMID 17995915], although it does prompt distinct sets of transcriptional changes in that plant [PMID 17995915]. 12OH-JA-Ile is less effective than JA-Ile in promoting COI1-JAZ interaction, although it still maintains some activity as a receptor ligand [PMID 21576464]. 12COOH-JA-Ile, on the other hand, is completely inactive in promoting COI1-JAZ interaction [PMID 25210037]. A branching point exists at the level of (+)-7-epi-12-hydroxyjasmonoyl-L-isoleucine due to the action of hydrolases encoded by the ILL4 and ILL6 genes, which liberate the isoleucyl group, generating cis-tuberonic acid, which so far appears to be inactive. cis-tuberonic acid is known to be sulfated into a 12-hydroxyjasmonate sulfate (12-OHJA) [PMID 17995915] and glucosylated into cis-tuberonic acid glucoside [PMID 24467969]. No biological activity has been attributed to the sulfated 12-OHJA derivative. Unlike methyl JA, a 12-hydroxyjasmonate sulfate does not inhibit germination or root elongation in tomato seedlings [PMID 17995915]. Its fate is also not clear, but it is not likely to be a hydrolyzable storage form of hydroxyjasmonate because the Arabidopsis genome is not predicted to encode sulfatases [PMID 12637544].
